L-proline biosynthesis in Clostridium thermopalmarium DSM 5974

Class: Amino-acid biosynthesis. Proteins placed by automatic annotation (unreviewed entries).

Sub-pathway: L-glutamate 5-semialdehyde from L-glutamate
Step 1 of 2: glutamate 5-kinase (EC 2.7.2.11). Genes: proB (CPAL_18000, A0A2T0AQD1)
  L-glutamate + ATP = L-glutamyl 5-phosphate + ADP [RHEA:14877]
Step 2 of 2: glutamate-5-semialdehyde dehydrogenase (EC 1.2.1.41). Genes: proA (CPAL_17990, A0A2T0AQ25)
  L-glutamate 5-semialdehyde + phosphate + NADP(+) = L-glutamyl 5-phosphate + NADPH + H(+) [RHEA:19541]

Sub-pathway: L-proline from L-glutamate 5-semialdehyde
Step 1 of 1: pyrroline-5-carboxylate reductase (EC 1.5.1.2). Genes: proC (CPAL_18010, A0A2T0AQ15)
  L-proline + NAD(+) = (S)-1-pyrroline-5-carboxylate + NADH + 2 H(+) [RHEA:14105]
  L-proline + NADP(+) = (S)-1-pyrroline-5-carboxylate + NADPH + 2 H(+) [RHEA:14109]
